DTTP biosynthesis in Stegodyphus mimosarum

Class: Pyrimidine metabolism. Proteins placed by automatic annotation (unreviewed entries).

Member: thymidylate synthase (EC 2.1.1.45). Genes: X975_19013 (A0A087UJP4)
  dUMP + (6R)-5,10-methylene-5,6,7,8-tetrahydrofolate = 7,8-dihydrofolate + dTMP [RHEA:12104]
